Organism: Moschus moschiferus. Proteins placed by automatic annotation (unreviewed entries).

Member: NADP-retinol dehydrogenase (EC 1.1.1.300). Genes: RDH10 (A0A8C6DCB2)
  all-trans-retinol + NADP(+) = all-trans-retinal + NADPH + H(+) [RHEA:25033]
Member: hydroperoxy icosatetraenoate dehydratase (EC 4.2.1.152). Genes: CYP1A1 (A0A8C6E2F1)
  all-trans-retinol + reduced [NADPH--hemoprotein reductase] + O2 = all-trans-retinal + oxidized [NADPH--hemoprotein reductase] + 2 H2O + H(+) [RHEA:42092]
  estrone + reduced [NADPH--hemoprotein reductase] + O2 = 2-hydroxyestrone + oxidized [NADPH--hemoprotein reductase] + H2O + H(+) [RHEA:47208]
  estrone + reduced [NADPH--hemoprotein reductase] + O2 = 4-hydroxyestrone + oxidized [NADPH--hemoprotein reductase] + H2O + H(+) [RHEA:47292]
  17beta-estradiol + reduced [NADPH--hemoprotein reductase] + O2 = 2-hydroxy-17beta-estradiol + oxidized [NADPH--hemoprotein reductase] + H2O + H(+) [RHEA:47212]
  (5Z,8Z,11Z,14Z)-eicosatetraenoate + reduced [NADPH--hemoprotein reductase] + O2 = (14R,15S)-epoxy-(5Z,8Z,11Z)-eicosatrienoate + oxidized [NADPH--hemoprotein reductase] + H2O + H(+) [RHEA:49860]
  (4Z,7Z,10Z,13Z,16Z,19Z)-docosahexaenoate + reduced [NADPH--hemoprotein reductase] + O2 = (19R,20S)-epoxy-(4Z,7Z,10Z,13Z,16Z)-docosapentaenoate + oxidized [NADPH--hemoprotein reductase] + H2O + H(+) [RHEA:52120]
  17beta-estradiol + reduced [NADPH--hemoprotein reductase] + O2 = 4-hydroxy-17beta-estradiol + oxidized [NADPH--hemoprotein reductase] + H2O + H(+) [RHEA:47280]
  all-trans-retinal + reduced [NADPH--hemoprotein reductase] + O2 = all-trans-retinoate + oxidized [NADPH--hemoprotein reductase] + H2O + 2 H(+) [RHEA:42088]
  (5S)-hydroperoxy-(6E,8Z,11Z,14Z)-eicosatetraenoate = 5-oxo-(6E,8Z,11Z,14Z)-eicosatetraenoate + H2O [RHEA:48632]
  (13S)-hydroperoxy-(9Z,11E)-octadecadienoate = 13-oxo-(9Z,11E)-octadecadienoate + H2O [RHEA:48716]
  (12S)-hydroperoxy-(5Z,8Z,10E,14Z)-eicosatetraenoate = 12-oxo-(5Z,8Z,10E,14Z)-eicosatetraenoate + H2O [RHEA:37947]
  (15S)-hydroperoxy-(5Z,8Z,11Z,13E)-eicosatetraenoate = 15-oxo-(5Z,8Z,11Z,13E)-eicosatetraenoate + H2O [RHEA:48636]
  (5Z,8Z,11Z,14Z,17Z)-eicosapentaenoate + reduced [NADPH--hemoprotein reductase] + O2 = (17R,18S)-epoxy-(5Z,8Z,11Z,14Z)-eicosatetraenoate + oxidized [NADPH--hemoprotein reductase] + H2O + H(+) [RHEA:39779]
  (5Z,8Z,11Z,14Z)-eicosatetraenoate + reduced [NADPH--hemoprotein reductase] + O2 = 19-hydroxy-(5Z,8Z,11Z,14Z)-eicosatetraenoate + oxidized [NADPH--hemoprotein reductase] + H2O + H(+) [RHEA:39759]
Member: hydroperoxy icosatetraenoate dehydratase (EC 4.2.1.152). Genes: CYP1A1 (A0A8C6E5K9)
  all-trans-retinol + reduced [NADPH--hemoprotein reductase] + O2 = all-trans-retinal + oxidized [NADPH--hemoprotein reductase] + 2 H2O + H(+) [RHEA:42092]
  estrone + reduced [NADPH--hemoprotein reductase] + O2 = 2-hydroxyestrone + oxidized [NADPH--hemoprotein reductase] + H2O + H(+) [RHEA:47208]
  estrone + reduced [NADPH--hemoprotein reductase] + O2 = 4-hydroxyestrone + oxidized [NADPH--hemoprotein reductase] + H2O + H(+) [RHEA:47292]
  17beta-estradiol + reduced [NADPH--hemoprotein reductase] + O2 = 2-hydroxy-17beta-estradiol + oxidized [NADPH--hemoprotein reductase] + H2O + H(+) [RHEA:47212]
  (4Z,7Z,10Z,13Z,16Z,19Z)-docosahexaenoate + reduced [NADPH--hemoprotein reductase] + O2 = (19R,20S)-epoxy-(4Z,7Z,10Z,13Z,16Z)-docosapentaenoate + oxidized [NADPH--hemoprotein reductase] + H2O + H(+) [RHEA:52120]
  17beta-estradiol + reduced [NADPH--hemoprotein reductase] + O2 = 4-hydroxy-17beta-estradiol + oxidized [NADPH--hemoprotein reductase] + H2O + H(+) [RHEA:47280]
  (5Z,8Z,11Z,14Z)-eicosatetraenoate + reduced [NADPH--hemoprotein reductase] + O2 = (14R,15S)-epoxy-(5Z,8Z,11Z)-eicosatrienoate + oxidized [NADPH--hemoprotein reductase] + H2O + H(+) [RHEA:49860]
  all-trans-retinal + reduced [NADPH--hemoprotein reductase] + O2 = all-trans-retinoate + oxidized [NADPH--hemoprotein reductase] + H2O + 2 H(+) [RHEA:42088]
  (15S)-hydroperoxy-(5Z,8Z,11Z,13E)-eicosatetraenoate = 15-oxo-(5Z,8Z,11Z,13E)-eicosatetraenoate + H2O [RHEA:48636]
  (12S)-hydroperoxy-(5Z,8Z,10E,14Z)-eicosatetraenoate = 12-oxo-(5Z,8Z,10E,14Z)-eicosatetraenoate + H2O [RHEA:37947]
  (13S)-hydroperoxy-(9Z,11E)-octadecadienoate = 13-oxo-(9Z,11E)-octadecadienoate + H2O [RHEA:48716]
  (5S)-hydroperoxy-(6E,8Z,11Z,14Z)-eicosatetraenoate = 5-oxo-(6E,8Z,11Z,14Z)-eicosatetraenoate + H2O [RHEA:48632]
  (5Z,8Z,11Z,14Z,17Z)-eicosapentaenoate + reduced [NADPH--hemoprotein reductase] + O2 = (17R,18S)-epoxy-(5Z,8Z,11Z,14Z)-eicosatetraenoate + oxidized [NADPH--hemoprotein reductase] + H2O + H(+) [RHEA:39779]
  (5Z,8Z,11Z,14Z)-eicosatetraenoate + reduced [NADPH--hemoprotein reductase] + O2 = 19-hydroxy-(5Z,8Z,11Z,14Z)-eicosatetraenoate + oxidized [NADPH--hemoprotein reductase] + H2O + H(+) [RHEA:39759]
Member: hydroperoxy icosatetraenoate dehydratase (EC 4.2.1.152). Genes: CYP1A2 (A0A8C6E2U0)
  all-trans-retinol + reduced [NADPH--hemoprotein reductase] + O2 = all-trans-retinal + oxidized [NADPH--hemoprotein reductase] + 2 H2O + H(+) [RHEA:42092]
  17beta-estradiol + reduced [NADPH--hemoprotein reductase] + O2 = 2-hydroxy-17beta-estradiol + oxidized [NADPH--hemoprotein reductase] + H2O + H(+) [RHEA:47212]
  estrone + reduced [NADPH--hemoprotein reductase] + O2 = 4-hydroxyestrone + oxidized [NADPH--hemoprotein reductase] + H2O + H(+) [RHEA:47292]
  estrone + reduced [NADPH--hemoprotein reductase] + O2 = 2-hydroxyestrone + oxidized [NADPH--hemoprotein reductase] + H2O + H(+) [RHEA:47208]
  (5Z,8Z,11Z,14Z)-eicosatetraenoate + reduced [NADPH--hemoprotein reductase] + O2 = (14R,15S)-epoxy-(5Z,8Z,11Z)-eicosatrienoate + oxidized [NADPH--hemoprotein reductase] + H2O + H(+) [RHEA:49860]
  (4Z,7Z,10Z,13Z,16Z,19Z)-docosahexaenoate + reduced [NADPH--hemoprotein reductase] + O2 = (19R,20S)-epoxy-(4Z,7Z,10Z,13Z,16Z)-docosapentaenoate + oxidized [NADPH--hemoprotein reductase] + H2O + H(+) [RHEA:52120]
  17beta-estradiol + reduced [NADPH--hemoprotein reductase] + O2 = 4-hydroxy-17beta-estradiol + oxidized [NADPH--hemoprotein reductase] + H2O + H(+) [RHEA:47280]
  all-trans-retinal + reduced [NADPH--hemoprotein reductase] + O2 = all-trans-retinoate + oxidized [NADPH--hemoprotein reductase] + H2O + 2 H(+) [RHEA:42088]
  (13S)-hydroperoxy-(9Z,11E)-octadecadienoate = 13-oxo-(9Z,11E)-octadecadienoate + H2O [RHEA:48716]
  (15S)-hydroperoxy-(5Z,8Z,11Z,13E)-eicosatetraenoate = 15-oxo-(5Z,8Z,11Z,13E)-eicosatetraenoate + H2O [RHEA:48636]
  (12S)-hydroperoxy-(5Z,8Z,10E,14Z)-eicosatetraenoate = 12-oxo-(5Z,8Z,10E,14Z)-eicosatetraenoate + H2O [RHEA:37947]
  (5S)-hydroperoxy-(6E,8Z,11Z,14Z)-eicosatetraenoate = 5-oxo-(6E,8Z,11Z,14Z)-eicosatetraenoate + H2O [RHEA:48632]
  (5Z,8Z,11Z,14Z,17Z)-eicosapentaenoate + reduced [NADPH--hemoprotein reductase] + O2 = (17R,18S)-epoxy-(5Z,8Z,11Z,14Z)-eicosatetraenoate + oxidized [NADPH--hemoprotein reductase] + H2O + H(+) [RHEA:39779]
  (5Z,8Z,11Z,14Z)-eicosatetraenoate + reduced [NADPH--hemoprotein reductase] + O2 = 19-hydroxy-(5Z,8Z,11Z,14Z)-eicosatetraenoate + oxidized [NADPH--hemoprotein reductase] + H2O + H(+) [RHEA:39759]

Pathway: retinol metabolism (cofactor metabolism) in Moschus moschiferus.
